Tyrosine metabolism - Streptococcus thermophilus MN-ZLW-002
KEGG pathway stw00350
Organism: Streptococcus thermophilus MN-ZLW-002 (Prokaryotes > Bacteria > Bacilli > Streptococcus)
Projected from a reference pathway through KEGG orthologs, so not all of it need apply to this organism.
Class: Metabolism > Amino acid metabolism

## Reactions
L-Tyrosine <=> 3-(4-Hydroxyphenyl)pyruvate. L-Tyrosine + 2-Oxoglutarate <=> 3-(4-Hydroxyphenyl)pyruvate + L-Glutamate (R00734, EC 2.6.1.9). Catalysed by histidinol-phosphate aminotransferase: Y1U_C1142.
3,4-Dihydroxyphenylethyleneglycol <=> 3,4-Dihydroxymandelaldehyde. 3,4-Dihydroxyphenylethyleneglycol + NAD+ <=> 3,4-Dihydroxymandelaldehyde + NADH + H+ (R04880, EC 1.1.1.1). Catalysed by alcohol dehydrogenase, propanol-preferring: Y1U_C0988.

## Compounds on the reference map, across all species
Pyruvate; Succinate; L-Tyrosine; Fumarate; Phenol; Acetoacetate; Succinate semialdehyde; 3,4-Dihydroxy-L-phenylalanine; Tyramine; Hydroquinone; Homogentisate; L-Noradrenaline; 2,5-Dihydroxybenzoate; 4-Hydroxyphenylacetate; L-Adrenaline; 4-Coumarate; Dopaquinone; 4-Maleylacetoacetate; 3,5-Diiodo-L-tyrosine; 4-Fumarylacetoacetate; 3,4-Dihydroxyphenylacetate; 3-(4-Hydroxyphenyl)pyruvate; Maleic acid; L-Dopachrome; Thyroxine; Rosmarinate; Maleylpyruvate; N-Methyltyramine; Triiodothyronine; 3-Fumarylpyruvate; 3-Iodo-L-tyrosine; 2-Oxohept-3-enedioate; 4-Chlorophenylacetate; Dopamine; 4-Hydroxyphenylacetaldehyde; (R)-3-(4-Hydroxyphenyl)lactate; 3,4-Dihydroxyphenylacetaldehyde; 3-(3,4-Dihydroxyphenyl)pyruvate; 5-Carboxy-2-oxohept-3-enedioate; 5,6-Dihydroxyindole-2-carboxylate; 5-Carboxymethyl-2-hydroxymuconate; 3-Amino-3-(4-hydroxyphenyl)propanoate; 2-Hydroxy-5-carboxymethylmuconate semialdehyde; 4-(L-Alanin-3-yl)-2-hydroxy-cis,cis-muconate 6-semialdehyde; 5-(L-Alanin-3-yl)-2-hydroxy-cis,cis-muconate 6-semialdehyde; 4-Hydroxyphenylacetyl-CoA; 2-Hydroxy-3-(4-hydroxyphenyl)propenoate; 3,4-Dihydroxyphenylethyleneglycol; 3,4-Dihydroxymandelaldehyde; 5,6-Dihydroxyindole; Indole-5,6-quinone; 3,4-Dihydroxymandelate; 3-Methoxy-4-hydroxyphenylacetaldehyde; Homovanillate; 3-Methoxy-4-hydroxyphenylglycolaldehyde; 3-Methoxy-4-hydroxymandelate; Gentisate aldehyde; 3-Methoxytyramine; L-Metanephrine; L-Normetanephrine; 3-Hydroxyphenylacetate; 3-Methoxy-4-hydroxyphenylethyleneglycol; 4-Hydroxyphenylacetylglutamic acid; p-Hydroxyphenylacetylglycine; 2-Hydroxyhepta-2,4-dienedioate; 2-Carboxy-2,3-dihydro-5,6-dihydroxyindole; 4-Hydroxyphenylethanol; Salidroside; Stizolobate; Stizolobinate; Hordenine; 2,4-Dihydroxyhept-2-enedioate; 3,4-Dihydroxyphenylpropanoate; Cysteinyldopa; Phaeomelanin; Eumelanin; 5,6-Indolequinone-2-carboxylic acid; (R)-3-(3,4-Dihydroxyphenyl)lactate; Atromentin

## Related pathways
Citrate cycle (TCA cycle); Phenylalanine, tyrosine and tryptophan biosynthesis; Pyruvate metabolism; Butanoate metabolism
